Organism: Cannabis sativa Purple Kush
Source: Csativa_pkCyc enzyme list, placed on PMN pathways by enzyme name (computationally predicted pathway/genome database)

Reaction steps:
1. ATP + dCMP => ADP + dCDP (EC 2.7.4.25, 2.7.4.14, 2.7.4.13)
   enzyme: dCMP kinase, encoded by PK07316.1
2. ATP + dCDP => ADP + dCTP (EC 2.7.4.6)
   no enzyme is linked to this step in the database
3. ATP + dTMP => ADP + dTDP (EC 2.7.4.12, 2.7.4.13, 2.7.4.9)
   enzyme: dTMP kinase, encoded by PK09570.1, PK12874.1, PK04921.1
4. ATP + dTDP => ADP + dTTP (EC 2.7.4.6)
   no enzyme is linked to this step in the database

Genes (4): PK07316.1, PK09570.1, PK12874.1, PK04921.1

This is the pathway pyrimidine deoxyribonucleotide phosphorylation

Identifier: PWY-7197
Pathway class: Metabolic Clusters; Pyrimidine Nucleotide Salvage
Part of: superpathway of pyrimidine deoxyribonucleoside salvage
Evidence in the reference record: experimental

Summary (from the reference record of this pathway):
General Background Deoxyribonucleotides are synthesised de novo at the diphosphate level through reduction of the 2’-hydroxyl group of the corresponding ribonucleotides (see pyrimidine deoxyribonucleotides de novo biosynthesis I). This reduction is mediated by the key enzyme ribonucleoside-diphosphate reductase. The de novo synthesis of ribonucleotides is very expensive, and organisms have adapted to salvage potential precursors from their environment. Since nucleotides can not be imported into the cell due to the negative charge of the phosphate groups, salvage is limited to free bases and nucleosides. Salvage is very important for many types of organisms and cells. It has been shown that in quiescent or terminally differentiated mammalian cells, resting in the G0 phase, ribonucleotide reductase is not produced due to a block during transcription and the cells rely on salvage for deoxyribonucleotides for DNA repair [PMID 3044582, 1696835]. Similarly, the salvage pathway is the sole provider of deoxyribonucleotides to be used in DNA repair or mitochondrial DNA replication in G1 cells. Studies with the plant Arabidopsis thaliana showed that uracil salvage is necessary for early development [PMID 19563437] and that uridine salvage plays a crucial role in photoassimilate allocation and partioning [PMID 21828290]. The deoxyribonucleosides enter through the cell membrane by facilitated diffusion via a low affinity, high capacity, non-concentrative nucleoside carrier protein with a wide specificity, possessed by almost all animal cells [PMID 3048401]. The next step in the salvage pathway is the phosphorylation of the nucleosides to monophosphates. Once phosphorylation occurs, the nucleotides are trapped intracellularly due to their negative charge. About This Pathway As shown in the pathway pyrimidine deoxyribonucleosides salvage, the deoxyribonucleosides are imported into the cell and phosphorylated by deoxyribonucleoside kinases at the 5' position. The monophosphates are then phosphorylated further to form the triphosphates that are required for DNA synthesis, as described in this pathway. dTMP is phosphorylated to the diphosphate form by a specific dTMP kinase (EC 2.7.4.9), while dCMP is phosphorylated in eukaryotes by the bifunctional UMP/CMP kinase (EC 2.7.4.14) and in prokaryotes by a dedicated (d)CMP kinase (EC 2.7.4.25). Both diphosphates, dUDP and dCDP, are phosphorylated to the triphosphate forms by the broad-substrate range nucleoside-diphosphate kinase (EC 2.7.4.6).
